Organism: Macaca mulatta

Ligands in cell-cell communication lists:
- SEMA4B: listed by ConnectomeDB2025; inferred from the human pair; PMID 17213806

Receptor: DCBLD2